FMN biosynthesis in Beggiatoa leptomitoformis

Class: Cofactor biosynthesis. Proteins placed by automatic annotation (unreviewed entries).

Sub-pathway: FMN from riboflavin (ATP route)
Step 1 of 1: riboflavin kinase (EC 2.7.1.26); FAD synthase (EC 2.7.7.2). Genes: ribF (BLE401_05765, A0A2N9YCR8)
  riboflavin + ATP = FMN + ADP + H(+) [RHEA:14357]
  FMN + ATP + H(+) = FAD + diphosphate [RHEA:17237]
